Organism: Daucus carota
Source: MapMan bin assignment (PLAZA 5.0)

Genes assigned to this bin (2):
- DCAR_013674
- DCAR_017041

MapMan bin: Lipid metabolism > sphingolipid biosynthesis > sphingoid long-chain base phosphate phosphatase
Identifier: 5.4.9
Parent bin: Lipid metabolism > sphingolipid biosynthesis
